Organism: Musa acuminata
Source: BananaCyc enzyme list, placed on PMN pathways by enzyme name (computationally predicted pathway/genome database)

Reaction steps:
1. umbelliferone + prenyl diphosphate => demethylsuberosin + diphosphate (EC 2.5.1.-)
   no enzyme is linked to this step in the database
   follows step 5
2. demethylsuberosin + dioxygen + NADPH => (+)-marmesin + NADP+ + H2O (EC 1.14.14.66)
   no enzyme is linked to this step in the database
3. (+)-marmesin + NADPH + dioxygen => psoralen + NADP+ + acetone + H2O (EC 1.14.14.141)
   enzyme: psoralen synthase, encoded by MA11_G11800, MA01_G14620, MA03_G12260
4. psoralen + NADPH + H2O => bergaptol + NADP+
   no enzyme is linked to this step in the database
5. bergaptol + S-adenosyl-L-methionine => bergapten + S-adenosyl-L-homocysteine (EC 2.1.1.69)
   no enzyme is linked to this step in the database

Genes (3): MA11_G11800, MA01_G14620, MA03_G12260

Pathway name: linear furanocoumarin biosynthesis

Identifier: PWY-5365
Pathway class: Coumarins Biosynthesis
Expected taxonomic range: Magnoliophyta
Evidence in the reference record: computational

Summary (from the reference record of this pathway):
Linear furanocoumarin biosynthesis is stimulated by fungal elicitors [PMID 6682038, 8062387] and stresses, such as wounding or acid fog, and serve to reinforce the cell wall. Biosynthesis of bergapten is the last fully elucidated step in this biosynthetic pathway. Further hydoxylated and methyl ester forms are known to be produced through a series of as yet unidentified reactions.
